Organism: Albidovulum aquaemixtae. Proteins placed by automatic annotation (unreviewed entries).

Sub-pathway: cob(II)yrinate a,c-diamide from precorrin-2 (aerobic route)
Step 9 of 10: hydrogenobyrinic acid a,c-diamide synthase (glutamine-hydrolyzing) (EC 6.3.5.9). Genes: cobB_2 (DEA8626_02857, A0A2R8BK73)
  hydrogenobyrinate + 2 L-glutamine + 2 ATP + 2 H2O = hydrogenobyrinate a,c-diamide + 2 L-glutamate + 2 ADP + 2 phosphate + 2 H(+) [RHEA:12544]

Sub-pathway: adenosylcobalamin from cob(II)yrinate a,c-diamide
Step 2 of 7: corrinoid adenosyltransferase (EC 2.5.1.17). Genes: cobO (DEA8626_02844, A0A2R8BK72), DEA8626_03844 (A0A2R8BN01)
  2 cob(II)yrinate a,c diamide + reduced [electron-transfer flavoprotein] + 2 ATP = 2 adenosylcob(III)yrinate a,c-diamide + 2 triphosphate + oxidized [electron-transfer flavoprotein] + 3 H(+) [RHEA:11528]
  2 cob(II)alamin + reduced [electron-transfer flavoprotein] + 2 ATP = 2 adenosylcob(III)alamin + 2 triphosphate + oxidized [electron-transfer flavoprotein] + 3 H(+) [RHEA:28671]
Step 5 of 7: adenosylcobinamide-phosphate guanylyltransferase (EC 2.7.7.62); adenosylcobinamide kinase (EC 2.7.1.156). Genes: cobP (DEA8626_02838, A0A2R8BK48)
  adenosylcob(III)inamide phosphate + GTP + H(+) = adenosylcob(III)inamide-GDP + diphosphate [RHEA:22712]
  adenosylcob(III)inamide + GTP = adenosylcob(III)inamide phosphate + GDP + H(+) [RHEA:15765]
  adenosylcob(III)inamide + ATP = adenosylcob(III)inamide phosphate + ADP + H(+) [RHEA:15769]
Step 7 of 7: adenosylcobinamide-GDP ribazoletransferase (EC 2.7.8.26). Genes: cobV (DEA8626_02836, A0A2R8BK52)
  alpha-ribazole 5'-phosphate + adenosylcob(III)inamide-GDP = adenosylcob(III)alamin 5'-phosphate + GMP + H(+) [RHEA:23560]
  alpha-ribazole + adenosylcob(III)inamide-GDP = adenosylcob(III)alamin + GMP + H(+) [RHEA:16049]

Not placed at a step:
Member: threonine-phosphate decarboxylase (EC 4.1.1.81). Genes: hisC_2 (DEA8626_02842, A0A2R8BKD4)
  O-phospho-L-threonine + H(+) = (R)-1-aminopropan-2-yl phosphate + CO2 [RHEA:11492]
Other members. Genes: cobI_1 (DEA8626_02851, A0A2R8BK51), cobM (DEA8626_02856, A0A2R8BK68), cobQ (DEA8626_02843, A0A2R8BK78), cobL (DEA8626_02854, A0A2R8BK88), cobD (DEA8626_02841, A0A2R8BKE2), cobJ (DEA8626_02852, A0A2R8BKF2), cobH (DEA8626_02850, A0A2R8BKF8)

Pathway: adenosylcobalamin biosynthesis (cofactor biosynthesis) in Albidovulum aquaemixtae.
